Organism: Mus musculus (translated from human by orthology)

Regulation collected from pathway and interaction resources:
- Dephosphorylation at Tyr1033 by Ptpn2 [SIGNOR; PMID 11909529]; Ptprc [SIGNOR; PMID 11201744]
- Phosphorylation at Tyr1033 by Jak3 [HPRD, KEA, PhosphoSite, SIGNOR, phosphoELM; PMID 12559972, 19901323]; Ptpn2 [SIGNOR; PMID 11909529]; Jak3 [SIGNOR; PMID 12559972]; Ptprc [SIGNOR; PMID 11201744]
- Dephosphorylation at Tyr1034 by Ptpn2 [SIGNOR; PMID 11909529]; Ptprc [SIGNOR; PMID 11201744]
- Phosphorylation at Tyr1034 by Jak3 [HPRD, KEA, PhosphoSite, SIGNOR, phosphoELM; PMID 12559972, 19901323]; Ptpn2 [SIGNOR; PMID 11909529]; Jak3 [SIGNOR; PMID 12559972]; Ptprc [SIGNOR; PMID 11201744]

Target: Jak1
Identifier: P52332
Protein name: Tyrosine-protein kinase JAK1